Threonine biosynthesis in Duganella dendranthematis AF9R3

Genome GCF_012849375.1 (Betaproteobacteria); 2 of 3 orthologous groups present.

- SrkA, Homoserine kinase (COG2334; EC 2.7.1.39): HH213_RS15825 (WP_169112844.1, 318 aa), HH213_RS20025 (WP_169113400.1, 333 aa)
  L-homoserine + ATP = O-phospho-L-homoserine + ADP + H(+)
- ThrC, Threonine synthase (COG0498; EC 4.2.3.1): HH213_RS25105 (WP_110847802.1, 492 aa)
  O-phospho-L-homoserine + H2O = L-threonine + phosphate
Not found in this genome: ThrB (COG0083)
